Coenzyme metabolism > prenylquinone biosynthesis > accessory protein activities > accessory protein (COQ9)
Pisum sativum, MapMan bin assignment (PLAZA 5.0)

Identifier: 7.8.5.3
Parent bin: Coenzyme metabolism > prenylquinone biosynthesis > accessory protein activities

Genes assigned to this bin (1):
- Psat7g057840
